LPS core biosynthesis in Halomonas alimentaria

Class: Bacterial outer membrane biogenesis. Proteins placed by automatic annotation (unreviewed entries).

Member: D-glycero-beta-D-manno-heptose 1-phosphate adenylyltransferase (EC 2.7.7.70); D-glycero-beta-D-manno-heptose-7-phosphate kinase (EC 2.7.1.167). Genes: hldE (GRB96_08535, A0A7X4W515)
  D-glycero-beta-D-manno-heptose 1-phosphate + ATP + H(+) = ADP-D-glycero-beta-D-manno-heptose + diphosphate [RHEA:27465]
  D-glycero-beta-D-manno-heptose 7-phosphate + ATP = D-glycero-beta-D-manno-heptose 1,7-bisphosphate + ADP + H(+) [RHEA:27473]
Member: lipid IVA 3-deoxy-D-manno-octulosonic acid transferase (EC 2.4.99.12). Genes: GRB96_08530 (A0A7X4W5D3)
  lipid IVA (E. coli) + CMP-3-deoxy-beta-D-manno-octulosonate = alpha-Kdo-(2->6)-lipid IVA (E. coli) + CMP + H(+) [RHEA:28066]
Member: 3-deoxy-D-manno-octulosonic acid kinase (EC 2.7.1.166). Genes: kdkA (GRB96_08545, A0A7X4W7I8)
  an alpha-Kdo-(2->6)-lipid IVA + ATP = a 4-O-phospho-alpha-Kdo-(2->6)-lipid IVA + ADP + H(+) [RHEA:74271]
